A KEGG organism pathway
Organism: Marivivens sp. JLT3646 (Prokaryotes > Bacteria > Alphaproteobacteria > Marivivens)
The steps and any description are KEGG's general ones. This genome's genes are matched to them by orthology.

## Reactions
- Geranylgeranyl diphosphate => Prephytoene diphosphate. 2 Geranylgeranyl diphosphate <=> Diphosphate + Prephytoene diphosphate (R02065, EC 2.5.1.32). Catalysed by 15-cis-phytoene synthase: BSK21_06190.
- Prephytoene diphosphate => 15-cis-Phytoene. Prephytoene diphosphate <=> Diphosphate + 15-cis-Phytoene (R04218, EC 2.5.1.32). Catalysed by 15-cis-phytoene synthase: BSK21_06190.
- Prephytoene diphosphate => 15-cis-Phytoene. Prephytoene diphosphate <=> all-trans-Phytoene + Diphosphate (R07270, EC 2.5.1.32). Catalysed by 15-cis-phytoene synthase: BSK21_06190.

Name of this pathway: Carotenoid biosynthesis - Marivivens sp. JLT3646
KEGG pathway don00906
Class: Metabolism > Metabolism of terpenoids and polyketides
